Protoporphyrin-IX biosynthesis in Methylobacterium currus

Class: Porphyrin-containing compound metabolism. Proteins placed by automatic annotation (unreviewed entries).

Sub-pathway: 5-aminolevulinate from glycine
Step 1 of 1: 5-aminolevulinate synthase (EC 2.3.1.37). Genes: hemA (DA075_04110, A0A2R4WF88), hemA (DA075_16360, A0A2R4WL85)
  succinyl-CoA + glycine + H(+) = 5-aminolevulinate + CO2 + CoA [RHEA:12921]

Sub-pathway: coproporphyrinogen-III from 5-aminolevulinate
Step 1 of 4: porphobilinogen synthase (EC 4.2.1.24). Genes: DA075_13655 (A0A2R4WJY2)
  2 5-aminolevulinate = porphobilinogen + 2 H2O + H(+) [RHEA:24064]
Step 2 of 4: hydroxymethylbilane synthase (EC 2.5.1.61). Genes: hemC (DA075_01750, A0A2R4WE76)
  4 porphobilinogen + H2O = hydroxymethylbilane + 4 NH4(+) [RHEA:13185]
Step 4 of 4: uroporphyrinogen decarboxylase (EC 4.1.1.37). Genes: hemE (DA075_12305, A0A2R4WJ79)
  uroporphyrinogen III + 4 H(+) = coproporphyrinogen III + 4 CO2 [RHEA:19865]

Sub-pathway: protoporphyrinogen-IX from coproporphyrinogen-III (AdoMet route)
Step 1 of 1: coproporphyrinogen dehydrogenase (EC 1.3.98.3). Genes: hemN (DA075_29635, A0A2R4WSJ7)
  coproporphyrinogen III + 2 S-adenosyl-L-methionine = protoporphyrinogen IX + 2 5'-deoxyadenosine + 2 L-methionine + 2 CO2 [RHEA:15425]

Sub-pathway: protoporphyrinogen-IX from coproporphyrinogen-III (O2 route)
Step 1 of 1: coproporphyrinogen oxidase (EC 1.3.3.3). Genes: hemF (DA075_27425, A0A2R4WRI8)
  coproporphyrinogen III + O2 + 2 H(+) = protoporphyrinogen IX + 2 CO2 + 2 H2O [RHEA:18257]

Sub-pathway: protoporphyrin-IX from protoporphyrinogen-IX
Step 1 of 1. Genes: hemJ (DA075_12300, A0A2R4WJ81)
  protoporphyrinogen IX + 3 A = protoporphyrin IX + 3 AH2 [RHEA:62000]
